Organism: Metarhizium anisopliae BRIP 53293. Proteins placed by automatic annotation (unreviewed entries).

Sub-pathway: L-homoserine from L-aspartate
Step 2 of 3: aspartate-semialdehyde dehydrogenase (EC 1.2.1.11). Genes: H634G_09099 (A0A0D9NSY2)
  L-aspartate 4-semialdehyde + phosphate + NADP(+) = 4-phospho-L-aspartate + NADPH + H(+) [RHEA:24284]
Step 3 of 3: homoserine dehydrogenase (EC 1.1.1.3). Genes: H634G_03073 (A0A0D9PAH6)
  L-homoserine + NADP(+) = L-aspartate 4-semialdehyde + NADPH + H(+) [RHEA:15761]

Not placed at a step:
Other members. Genes: H634G_00050 (A0A0D9PE64)

Pathway: L-methionine biosynthesis via de novo pathway (amino-acid biosynthesis) in Metarhizium anisopliae BRIP 53293.
